One subsystem of ecModel (Yeast-Species-GEMs, ec_Zygosaccharomyces_rouxii_GEM), a genome-scale metabolic model of Zygosaccharomyces rouxii: 122 reactions and 42 genes.

1. 3-methyl-2-oxobutanoate decarboxylase, EC 4.1.1.-, 4.1.1.1, 4.1.1.43, 4.1.1.74
   3-methyl-2-oxobutanoate + H+ => CO2 + isobutyraldehyde  (cytoplasm)
   Genes: C5DQ40_ZYGRC or C5DX22_ZYGRC

2. aldehyde dehydrogenase (isobutyl alcohol, NADP), EC 1.1.1.2
   H+ + isobutyraldehyde + NADPH => isobutanol + NADP(+)  (cytoplasm)
   Genes: ZYRO0G10318g [C5E073_ZYGRC]

3. aldehyde dehydrogenase (acetaldehyde, NADP), EC 1.2.1.4
   acetaldehyde + H2O + NADP(+) => acetate + 2 H+ + NADPH  (cytoplasm)
   Genes: C5DSI8_ZYGRC or C5DTH7_ZYGRC

4. acetyl-CoA synthetase (arm)
   acetate + ATP + CoA => pmet_r_0112  (cytoplasm)
   Genes: C5DSJ7_ZYGRC or C5DYN3_ZYGRC

5. acetyl-CoA synthetase (No1)
   pmet_r_0112 + 4.1708e-06 prot_C5DSJ7 => acetyl-CoA + AMP + diphosphate  (cytoplasm)
   Genes: C5DSJ7_ZYGRC

6. acetyl-CoA synthetase (No2)
   pmet_r_0112 + 4.1708e-06 prot_C5DYN3 => acetyl-CoA + AMP + diphosphate  (cytoplasm)
   Genes: C5DYN3_ZYGRC

7. aldehyde dehydrogenase (indole-3-acetaldehyde, NADP), EC 1.2.1.4
   H2O + indol-3-ylacetaldehyde + NADP(+) => 2 H+ + indole-3-acetate + NADPH  (cytoplasm)
   Genes: C5DSI8_ZYGRC or C5DTH7_ZYGRC

8. aldehyde dehydrogenase (isobutyl alcohol, NAD) (arm)
   H+ + isobutyraldehyde + NADH => pmet_r_0182  (cytoplasm)
   Genes: ZYRO0C12562g [C5DTZ6_ZYGRC] or ZYRO0G03410g [C5DZD3_ZYGRC] or ZYRO0C12562g [C5DTZ6_ZYGRC] or C5DYB4_ZYGRC

9. aldehyde dehydrogenase (isobutyl alcohol, NAD) (No1)
   8.0515e-06 prot_C5DTZ6 + pmet_r_0182 => isobutanol + NAD  (cytoplasm)
   Genes: ZYRO0C12562g [C5DTZ6_ZYGRC]

10. aldehyde dehydrogenase (isobutyl alcohol, NAD) (No2)
   8.0515e-06 prot_C5DZD3 + pmet_r_0182 => isobutanol + NAD  (cytoplasm)
   Genes: ZYRO0G03410g [C5DZD3_ZYGRC]

11. aldehyde dehydrogenase (isobutyl alcohol, NAD) (No3)
   8.0515e-06 prot_C5DYB4 + pmet_r_0182 => isobutanol + NAD  (cytoplasm)
   Genes: ZYRO0C12562g [C5DTZ6_ZYGRC]

12. 3-methyl-2-oxopentanoate decarboxylase, EC 4.1.1.-, 4.1.1.1, 4.1.1.43, 4.1.1.74
   (S)-3-methyl-2-oxopentanoate + H+ => 2-methylbutanal + CO2  (cytoplasm)
   Genes: C5DQ40_ZYGRC or C5DX22_ZYGRC

13. aldehyde dehydrogenase (2-methylbutanol, NADP), EC 1.1.1.-, 1.1.1.2
   2-methylbutanal + H+ + NADPH => 2-methylbutanol + NADP(+)  (cytoplasm)
   Genes: ZYRO0G10318g [C5E073_ZYGRC] or ZYRO0F10032g [C5DY39_ZYGRC]

14. aldehyde dehydrogenase (2-methylbutanol, NAD) (arm)
   2-methylbutanal + H+ + NADH => pmet_r_0166  (cytoplasm)
   Genes: ZYRO0C12562g [C5DTZ6_ZYGRC] or ZYRO0G03410g [C5DZD3_ZYGRC] or ZYRO0C12562g [C5DTZ6_ZYGRC] or C5DYB4_ZYGRC

15. aldehyde dehydrogenase (2-methylbutanol, NAD) (No1)
   pmet_r_0166 + 8.0515e-06 prot_C5DTZ6 => 2-methylbutanol + NAD  (cytoplasm)
   Genes: ZYRO0C12562g [C5DTZ6_ZYGRC]

16. aldehyde dehydrogenase (2-methylbutanol, NAD) (No2)
   pmet_r_0166 + 8.0515e-06 prot_C5DZD3 => 2-methylbutanol + NAD  (cytoplasm)
   Genes: ZYRO0G03410g [C5DZD3_ZYGRC]

17. aldehyde dehydrogenase (2-methylbutanol, NAD) (No3)
   pmet_r_0166 + 8.0515e-06 prot_C5DYB4 => 2-methylbutanol + NAD  (cytoplasm)
   Genes: ZYRO0C12562g [C5DTZ6_ZYGRC]

18. 4-methyl-2-oxopentanoate decarboxylase, EC 4.1.1.-
   4-methyl-2-oxopentanoate + H+ => 3-methylbutanal + CO2  (cytoplasm)
   Genes: C5DQ40_ZYGRC or C5DX22_ZYGRC

19. aldehyde dehydrogenase (isoamyl alcohol, NADP), EC 1.1.1.2
   3-methylbutanal + H+ + NADPH => isoamylol + NADP(+)  (cytoplasm)
   Genes: ZYRO0G10318g [C5E073_ZYGRC]

20. aldehyde dehydrogenase (isoamyl alcohol, NAD) (arm)
   3-methylbutanal + H+ + NADH => pmet_r_0179  (cytoplasm)
   Genes: ZYRO0C12562g [C5DTZ6_ZYGRC] or ZYRO0G03410g [C5DZD3_ZYGRC] or ZYRO0C12562g [C5DTZ6_ZYGRC] or C5DYB4_ZYGRC

21. aldehyde dehydrogenase (isoamyl alcohol, NAD) (No1)
   8.0515e-06 prot_C5DTZ6 + pmet_r_0179 => isoamylol + NAD  (cytoplasm)
   Genes: ZYRO0C12562g [C5DTZ6_ZYGRC]

22. aldehyde dehydrogenase (isoamyl alcohol, NAD) (No2)
   8.0515e-06 prot_C5DZD3 + pmet_r_0179 => isoamylol + NAD  (cytoplasm)
   Genes: ZYRO0G03410g [C5DZD3_ZYGRC]

23. aldehyde dehydrogenase (isoamyl alcohol, NAD) (No3)
   8.0515e-06 prot_C5DYB4 + pmet_r_0179 => isoamylol + NAD  (cytoplasm)
   Genes: ZYRO0C12562g [C5DTZ6_ZYGRC]

24. mitochondrial alcohol dehydrogenase, EC 1.1.1.1
   acetaldehyde + H+ + NADH => ethanol + NAD  (mitochondrion)
   Genes: ZYRO0C12562g [C5DTZ6_ZYGRC] or ZYRO0G03410g [C5DZD3_ZYGRC] or ZYRO0C12562g [C5DTZ6_ZYGRC]

25. aldehyde dehydrogenase (2-methylbutanol, NAD), EC 1.1.1.1
   2-methylbutanal + H+ + NADH => 2-methylbutanol + NAD  (mitochondrion)
   Genes: ZYRO0C12562g [C5DTZ6_ZYGRC] or ZYRO0G03410g [C5DZD3_ZYGRC] or ZYRO0C12562g [C5DTZ6_ZYGRC]

26. aldehyde dehydrogenase (2-phenylethanol, NAD), EC 1.1.1.1
   H+ + NADH + phenylacetaldehyde => 2-phenylethanol + NAD  (mitochondrion)
   Genes: ZYRO0C12562g [C5DTZ6_ZYGRC] or ZYRO0G03410g [C5DZD3_ZYGRC] or ZYRO0C12562g [C5DTZ6_ZYGRC]

27. aldehyde dehydrogenase (2-phenylethanol, NADP), EC 1.1.1.2
   H+ + NADPH + phenylacetaldehyde => 2-phenylethanol + NADP(+)  (cytoplasm)
   Genes: ZYRO0G10318g [C5E073_ZYGRC]

28. aldehyde dehydrogenase (3-aminopropanal, NAD), EC 1.2.1.3
   3-aminopropanal + H2O + NAD => beta-alanine + 2 H+ + NADH  (cytoplasm)
   Genes: ZYRO0A07216g [C5DPY8_ZYGRC] or C5DPZ0_ZYGRC

29. aldehyde dehydrogenase (acetylaldehyde, NAD), EC 1.2.1.5
   acetaldehyde + H2O + NAD => acetate + 2 H+ + NADH  (mitochondrion)
   Genes: C5DSI8_ZYGRC or C5DTH7_ZYGRC

30. acetyl-CoA synthetase (arm)
   acetate + ATP + CoA => pmet_r_0113  (mitochondrion)
   Genes: C5DSJ7_ZYGRC or C5DYN3_ZYGRC

31. acetyl-CoA synthetase (No1)
   4.1708e-06 prot_C5DSJ7 [cytoplasm] + pmet_r_0113 [mitochondrion] => acetyl-CoA [mitochondrion] + AMP [mitochondrion] + diphosphate [mitochondrion]
   Genes: C5DSJ7_ZYGRC

32. acetyl-CoA synthetase (No2)
   4.1708e-06 prot_C5DYN3 [cytoplasm] + pmet_r_0113 [mitochondrion] => acetyl-CoA [mitochondrion] + AMP [mitochondrion] + diphosphate [mitochondrion]
   Genes: C5DYN3_ZYGRC

33. aldehyde dehydrogenase (acetylaldehyde, NADP), EC 1.2.1.5
   acetaldehyde + H2O + NADP(+) => acetate + 2 H+ + NADPH  (mitochondrion)
   Genes: C5DSI8_ZYGRC or C5DTH7_ZYGRC

34. aldehyde dehydrogenase (indole-3-acetaldehyde, NAD), EC 1.2.1.5
   H2O + indol-3-ylacetaldehyde + NAD => 2 H+ + indole-3-acetate + NADH  (mitochondrion)
   Genes: C5DSI8_ZYGRC or C5DTH7_ZYGRC

35. aldehyde dehydrogenase (indole-3-acetaldehyde, NADP), EC 1.2.1.5
   H2O + indol-3-ylacetaldehyde + NADP(+) => 2 H+ + indole-3-acetate + NADPH  (mitochondrion)
   Genes: C5DSI8_ZYGRC or C5DTH7_ZYGRC

36. aldehyde dehydrogenase (isoamyl alcohol, NAD), EC 1.1.1.1
   3-methylbutanal + H+ + NADH => isoamylol + NAD  (mitochondrion)
   Genes: ZYRO0C12562g [C5DTZ6_ZYGRC] or ZYRO0G03410g [C5DZD3_ZYGRC] or ZYRO0C12562g [C5DTZ6_ZYGRC]

37. aldehyde dehydrogenase (isobutyl alcohol, NAD), EC 1.1.1.1
   H+ + isobutyraldehyde + NADH => isobutanol + NAD  (mitochondrion)
   Genes: ZYRO0C12562g [C5DTZ6_ZYGRC] or ZYRO0G03410g [C5DZD3_ZYGRC] or ZYRO0C12562g [C5DTZ6_ZYGRC]

38. aldehyde dehydrogenase (phenylacetaldehyde, NAD), EC 1.2.1.3
   H2O + NAD + phenylacetaldehyde => 2 H+ + NADH + phenylacetic acid  (cytoplasm)
   Genes: ZYRO0A07216g [C5DPY8_ZYGRC] or C5DPZ0_ZYGRC

39. aldehyde dehydrogenase (tryptophol, NAD), EC 1.1.1.1
   H+ + indol-3-ylacetaldehyde + NADH => NAD + tryptophol  (mitochondrion)
   Genes: ZYRO0C12562g [C5DTZ6_ZYGRC] or ZYRO0G03410g [C5DZD3_ZYGRC] or ZYRO0C12562g [C5DTZ6_ZYGRC]

40. Aminobutyraldehyde dehydrogenase, EC 1.2.1.5
   4-aminobutanal + H2O + NAD => gamma-aminobutyrate + 2 H+ + NADH  (mitochondrion)
   Genes: C5DSI8_ZYGRC or C5DTH7_ZYGRC

41. indole-3-pyruvate decarboxylase, EC 4.1.1.-, 4.1.1.1, 4.1.1.43, 4.1.1.74
   H+ + indole-3-pyruvate => CO2 + indol-3-ylacetaldehyde  (cytoplasm)
   Genes: C5DQ40_ZYGRC or C5DX22_ZYGRC

42. aldehyde dehydrogenase (tryptophol, NAD) (arm)
   H+ + indol-3-ylacetaldehyde + NADH => pmet_r_0186  (cytoplasm)
   Genes: ZYRO0C12562g [C5DTZ6_ZYGRC] or ZYRO0G03410g [C5DZD3_ZYGRC] or ZYRO0C12562g [C5DTZ6_ZYGRC] or C5DYB4_ZYGRC

43. aldehyde dehydrogenase (tryptophol, NAD) (No1)
   8.0515e-06 prot_C5DTZ6 + pmet_r_0186 => NAD + tryptophol  (cytoplasm)
   Genes: ZYRO0C12562g [C5DTZ6_ZYGRC]

44. aldehyde dehydrogenase (tryptophol, NAD) (No2)
   8.0515e-06 prot_C5DZD3 + pmet_r_0186 => NAD + tryptophol  (cytoplasm)
   Genes: ZYRO0G03410g [C5DZD3_ZYGRC]

45. aldehyde dehydrogenase (tryptophol, NAD) (No3)
   8.0515e-06 prot_C5DYB4 + pmet_r_0186 => NAD + tryptophol  (cytoplasm)
   Genes: ZYRO0C12562g [C5DTZ6_ZYGRC]

46. phosphoenolpyruvate carboxykinase, EC 4.1.1.49
   ATP + oxaloacetate => ADP + CO2 + phosphoenolpyruvate  (cytoplasm)
   Genes: C5DSF5_ZYGRC

47. enolase (reversible), EC 4.2.1.11
   H2O + phosphoenolpyruvate => 2-phospho-D-glyceric acid  (cytoplasm)
   Genes: C5DTW4_ZYGRC

48. enolase, EC 4.2.1.11
   2-phospho-D-glyceric acid => H2O + phosphoenolpyruvate  (cytoplasm)
   Genes: C5DTW4_ZYGRC

49. pyruvate kinase (No1)
   ADP + H+ + phosphoenolpyruvate + 1.1973e-06 prot_C5DV84 => ATP + pyruvate  (cytoplasm)
   Genes: C5DV84_ZYGRC

50. pyruvate decarboxylase, EC 4.1.1.-, 4.1.1.1, 4.1.1.43, 4.1.1.74
   H+ + pyruvate => acetaldehyde + CO2  (cytoplasm)
   Genes: C5DQ40_ZYGRC or C5DX22_ZYGRC

51. acetaldehyde condensation, EC 4.1.1.-, 4.1.1.1, 4.1.1.43, 4.1.1.74
   2 acetaldehyde => (R)-acetoin  (cytoplasm)
   Genes: C5DQ40_ZYGRC or C5DX22_ZYGRC

52. pyruvate decarboxylase (acetoin-forming), EC 4.1.1.-, 4.1.1.1, 4.1.1.43, 4.1.1.74
   acetaldehyde + H+ + pyruvate => (R)-acetoin + CO2  (cytoplasm)
   Genes: C5DQ40_ZYGRC or C5DX22_ZYGRC

53. alcohol dehydrogenase, (acetaldehyde to ethanol), EC 1.1.1.1
   acetaldehyde + H+ + NADH => ethanol + NAD  (cytoplasm)
   Genes: ZYRO0C12562g [C5DTZ6_ZYGRC] or ZYRO0G03410g [C5DZD3_ZYGRC] or ZYRO0C12562g [C5DTZ6_ZYGRC]

54. alcohol dehydrogenase (ethanol to acetaldehyde), EC 1.1.1.1
   ethanol + NAD => acetaldehyde + H+ + NADH  (cytoplasm)
   Genes: ZYRO0C12562g [C5DTZ6_ZYGRC] or ZYRO0G03410g [C5DZD3_ZYGRC] or ZYRO0C12562g [C5DTZ6_ZYGRC]

55. acetaldehyde dehydrogenase, EC 1.2.1.3
   acetaldehyde + H2O + NAD => acetate + H+ + NADH  (cytoplasm)
   Genes: ZYRO0A07216g [C5DPY8_ZYGRC] or C5DSI8_ZYGRC or C5DTH7_ZYGRC or C5DPZ0_ZYGRC

56. phosphoglycerate mutase (reversible) (arm)
   2-phospho-D-glyceric acid => pmet_r_0893_REV  (cytoplasm)
   Genes: ZYRO0A05896g [C5DPT2_ZYGRC] or C5DTS1_ZYGRC

57. phosphoglycerate mutase (reversible) (No1)
   5.2411e-07 prot_C5DPT2 + pmet_r_0893_REV => 3-phosphonato-D-glycerate(3-)  (cytoplasm)
   Genes: ZYRO0A05896g [C5DPT2_ZYGRC]

58. phosphoglycerate mutase (arm)
   3-phosphonato-D-glycerate(3-) => pmet_r_0893  (cytoplasm)
   Genes: ZYRO0A05896g [C5DPT2_ZYGRC] or C5DTS1_ZYGRC

59. phosphoglycerate mutase (No1)
   pmet_r_0893 + 5.2411e-07 prot_C5DPT2 => 2-phospho-D-glyceric acid  (cytoplasm)
   Genes: ZYRO0A05896g [C5DPT2_ZYGRC]

60. phosphoglycerate mutase (No2)
   5.2411e-07 prot_C5DTS1 + pmet_r_0893 => 2-phospho-D-glyceric acid  (cytoplasm)
   Genes: C5DTS1_ZYGRC

61. phosphoglycerate kinase (reversible) (No1)
   3-phosphonato-D-glycerate(3-) + ATP + 7.8468e-07 prot_C5E496 => 1,3-bisphospho-D-glycerate + ADP  (cytoplasm)
   Genes: C5E496_ZYGRC

62. diphosphoglyceromutase (No1)
   1,3-bisphospho-D-glycerate + 5.2411e-07 prot_C5DTS1 => 2,3-bisphospho-D-glyceric acid + H+  (cytoplasm)
   Genes: C5DTS1_ZYGRC

63. diphosphoglyceromutase (reversible) (No1)
   2,3-bisphospho-D-glyceric acid + H+ + 5.2411e-07 prot_C5DTS1 => 1,3-bisphospho-D-glycerate  (cytoplasm)
   Genes: C5DTS1_ZYGRC

64. phosphoglycerate kinase (No1)
   1,3-bisphospho-D-glycerate + ADP + 2.8842e-07 prot_C5E496 => 3-phosphonato-D-glycerate(3-) + ATP  (cytoplasm)
   Genes: C5E496_ZYGRC

65. glyceraldehyde-3-phosphate dehydrogenase (reversible) (No1)
   1,3-bisphospho-D-glycerate + H+ + NADH + 3.7742e-06 prot_C5E0E4 => glyceraldehyde 3-phosphate + NAD + phosphate  (cytoplasm)
   Genes: C5E0E4_ZYGRC

66. glyceraldehyde-3-phosphate dehydrogenase (No1)
   glyceraldehyde 3-phosphate + NAD + phosphate + 9.5785e-06 prot_C5E0E4 => 1,3-bisphospho-D-glycerate + H+ + NADH  (cytoplasm)
   Genes: C5E0E4_ZYGRC

67. fructose-bisphosphate aldolase (reversible) (No1)
   dihydroxyacetone phosphate + glyceraldehyde 3-phosphate + 0.13889 prot_C5E4J1 => D-fructose 1,6-bisphosphate  (cytoplasm)
   Genes: C5E4J1_ZYGRC

68. fructose-bisphosphatase, EC 3.1.3.11
   D-fructose 1,6-bisphosphate + H2O => D-fructose 6-phosphate + phosphate  (cytoplasm)
   Genes: C5DRC2_ZYGRC

69. phosphofructokinase (arm)
   ATP + D-fructose 6-phosphate => pmet_r_0886  (cytoplasm)
   Genes: C5DRF9_ZYGRC or C5DVS9_ZYGRC

70. phosphofructokinase (No1)
   pmet_r_0886 + 7.7809e-07 prot_C5DRF9 => ADP + D-fructose 1,6-bisphosphate + H+  (cytoplasm)
   Genes: C5DRF9_ZYGRC

71. fructose-bisphosphate aldolase (No1)
   D-fructose 1,6-bisphosphate + 4.3066e-06 prot_C5E4J1 => dihydroxyacetone phosphate + glyceraldehyde 3-phosphate  (cytoplasm)
   Genes: C5E4J1_ZYGRC

72. triose-phosphate isomerase (No1)
   dihydroxyacetone phosphate + 5.5556e-07 prot_C5E0G0 => glyceraldehyde 3-phosphate  (cytoplasm)
   Genes: C5E0G0_ZYGRC

73. triose-phosphate isomerase (reversible) (No1)
   glyceraldehyde 3-phosphate + 1.6633e-08 prot_C5E0G0 => dihydroxyacetone phosphate  (cytoplasm)
   Genes: C5E0G0_ZYGRC

74. D-fructose 1-phosphate D-glyceraldehyde-3-phosphate-lyase (reversible) (No1)
   D-glyceraldehyde + dihydroxyacetone phosphate + 0.13889 prot_C5E4J1 => D-fructose 1-phosphate  (cytoplasm)
   Genes: C5E4J1_ZYGRC

75. D-fructose 1-phosphate D-glyceraldehyde-3-phosphate-lyase (No1)
   D-fructose 1-phosphate + 4.5687e-05 prot_C5E4J1 => D-glyceraldehyde + dihydroxyacetone phosphate  (cytoplasm)
   Genes: C5E4J1_ZYGRC

76. sedoheptulose 1,7-bisphosphate D-glyceraldehyde-3-phosphate-lyase (reversible) (No1)
   D-erythrose 4-phosphate + dihydroxyacetone phosphate + 0.13889 prot_C5E4J1 => sedoheptulose 1,7-bisphosphate  (cytoplasm)
   Genes: C5E4J1_ZYGRC

77. sedoheptulose bisphosphatase, EC 3.1.3.37
   sedoheptulose 1,7-bisphosphate => phosphate + sedoheptulose 7-phosphate  (cytoplasm)
   Genes: C5DV40_ZYGRC

78. phosphofructokinase (s7p) (arm)
   ATP + sedoheptulose 7-phosphate => pmet_r_0887  (cytoplasm)
   Genes: C5DRF9_ZYGRC or C5DVS9_ZYGRC

79. phosphofructokinase (s7p) (No1)
   7.7809e-07 prot_C5DRF9 + pmet_r_0887 => ADP + H+ + sedoheptulose 1,7-bisphosphate  (cytoplasm)
   Genes: C5DRF9_ZYGRC

80. sedoheptulose 1,7-bisphosphate D-glyceraldehyde-3-phosphate-lyase (No1)
   sedoheptulose 1,7-bisphosphate + 0.092593 prot_C5E4J1 => D-erythrose 4-phosphate + dihydroxyacetone phosphate  (cytoplasm)
   Genes: C5E4J1_ZYGRC

81. phosphofructokinase (s7p) (No2)
   7.7809e-07 prot_C5DVS9 + pmet_r_0887 => ADP + H+ + sedoheptulose 1,7-bisphosphate  (cytoplasm)
   Genes: C5DVS9_ZYGRC

82. phosphofructokinase (No2)
   pmet_r_0886 + 7.7809e-07 prot_C5DVS9 => ADP + D-fructose 1,6-bisphosphate + H+  (cytoplasm)
   Genes: C5DVS9_ZYGRC

83. glucose-6-phosphate isomerase (reversible) (No1)
   D-fructose 6-phosphate + 4.2735e-07 prot_C5DP01 => D-glucose 6-phosphate  (cytoplasm)
   Genes: C5DP01_ZYGRC

84. phosphoglucomutase, EC 5.4.2.2
   D-glucose 6-phosphate => D-glucose 1-phosphate  (cytoplasm)
   Genes: C5DZ94_ZYGRC

85. phosphoglucomutase (reversible), EC 5.4.2.2
   D-glucose 1-phosphate => D-glucose 6-phosphate  (cytoplasm)
   Genes: C5DZ94_ZYGRC

86. glucose-6-phosphate isomerase (No1)
   D-glucose 6-phosphate + 2.7778e-07 prot_C5DP01 => D-fructose 6-phosphate  (cytoplasm)
   Genes: C5DP01_ZYGRC

87. phosphoglycerate mutase (reversible) (No2)
   5.2411e-07 prot_C5DTS1 + pmet_r_0893_REV => 3-phosphonato-D-glycerate(3-)  (cytoplasm)
   Genes: C5DTS1_ZYGRC

88. acetyl-CoA synthetase nuclear (arm)
   acetate + ATP + CoA => pmet_r_0114  (nucleus)
   Genes: C5DSJ7_ZYGRC or C5DYN3_ZYGRC

89. acetyl-CoA synthetase nuclear (No1)
   4.1708e-06 prot_C5DSJ7 [cytoplasm] + pmet_r_0114 [nucleus] => acetyl-CoA [nucleus] + AMP [nucleus] + diphosphate [nucleus]
   Genes: C5DSJ7_ZYGRC

90. acetyl-CoA synthetase nuclear (No2)
   4.1708e-06 prot_C5DYN3 [cytoplasm] + pmet_r_0114 [nucleus] => acetyl-CoA [nucleus] + AMP [nucleus] + diphosphate [nucleus]
   Genes: C5DYN3_ZYGRC

91. aldehyde dehydrogenase (2-phenylethanol, NAD) (arm)
   H+ + NADH + phenylacetaldehyde => pmet_r_0169  (cytoplasm)
   Genes: ZYRO0C12562g [C5DTZ6_ZYGRC] or ZYRO0G03410g [C5DZD3_ZYGRC] or ZYRO0C12562g [C5DTZ6_ZYGRC] or C5DYB4_ZYGRC

92. aldehyde dehydrogenase (2-phenylethanol, NAD) (No1)
   8.0515e-06 prot_C5DTZ6 + pmet_r_0169 => 2-phenylethanol + NAD  (cytoplasm)
   Genes: ZYRO0C12562g [C5DTZ6_ZYGRC]

93. aldehyde dehydrogenase (2-phenylethanol, NAD) (No2)
   8.0515e-06 prot_C5DZD3 + pmet_r_0169 => 2-phenylethanol + NAD  (cytoplasm)
   Genes: ZYRO0G03410g [C5DZD3_ZYGRC]

94. aldehyde dehydrogenase (2-phenylethanol, NAD) (No3)
   8.0515e-06 prot_C5DYB4 + pmet_r_0169 => 2-phenylethanol + NAD  (cytoplasm)
   Genes: ZYRO0C12562g [C5DTZ6_ZYGRC]

95. formaldehyde dehydrogenase (No1)
   formaldehyde + glutathione + NAD + 3.1458e-06 prot_C5DYB4 => H+ + NADH + S-formylglutathione  (cytoplasm)
   Genes: C5DYB4_ZYGRC

96. glycine cleavage system (No1)
   L-glycine [mitochondrion] + NAD [mitochondrion] + THF [mitochondrion] + 3.0899e-07 prot_C5DPI0 [cytoplasm] + 3.0899e-07 prot_C5DSK7 [cytoplasm] + 3.0899e-07 prot_C5DXA8 [cytoplasm] + 3.0899e-07 prot_C5E4R6 [cytoplasm] => 5,10-methylenetetrahydrofolate [mitochondrion] + ammonium [mitochondrion] + CO2 [mitochondrion] + NADH [mitochondrion]
   Genes: C5DSK7_ZYGRC and C5DPI0_ZYGRC and C5DXA8_ZYGRC and C5E4R6_ZYGRC

97. hexokinase (D-fructose:ATP) (arm)
   ATP + D-fructose => pmet_r_0533  (cytoplasm)
   Genes: C5DS77_ZYGRC or C5E4Z1_ZYGRC

98. hexokinase (D-fructose:ATP) (No1)
   pmet_r_0533 + 4.9781e-06 prot_C5DS77 => ADP + D-fructose 6-phosphate + H+  (cytoplasm)
   Genes: C5DS77_ZYGRC

99. hexokinase (D-fructose:ATP) (No2)
   pmet_r_0533 + 4.9781e-06 prot_C5E4Z1 => ADP + D-fructose 6-phosphate + H+  (cytoplasm)
   Genes: C5E4Z1_ZYGRC

100. hexokinase (D-glucose:ATP) (arm)
   ATP + D-glucose => pmet_r_0534  (cytoplasm)
   Genes: C5DS77_ZYGRC or ZYRO0F17864g [C5DZ34_ZYGRC] or C5E4Z1_ZYGRC

101. hexokinase (D-glucose:ATP) (No1)
   4.9781e-06 prot_C5DS77 + pmet_r_0534 => ADP + D-glucose 6-phosphate + H+  (cytoplasm)
   Genes: C5DS77_ZYGRC

102. hexokinase (D-glucose:ATP) (No2)
   pmet_r_0534 + 4.9781e-06 prot_C5DZ34 => ADP + D-glucose 6-phosphate + H+  (cytoplasm)
   Genes: ZYRO0F17864g [C5DZ34_ZYGRC]

103. hexokinase (D-glucose:ATP) (No3)
   4.9781e-06 prot_C5E4Z1 + pmet_r_0534 => ADP + D-glucose 6-phosphate + H+  (cytoplasm)
   Genes: C5E4Z1_ZYGRC

104. hexokinase (D-mannose:ATP) (arm)
   ATP + D-mannose => pmet_r_0535  (cytoplasm)
   Genes: C5DS77_ZYGRC or C5E4Z1_ZYGRC

105. hexokinase (D-mannose:ATP) (No1)
   4.9781e-06 prot_C5DS77 + pmet_r_0535 => ADP + D-mannose 6-phosphate + H+  (cytoplasm)
   Genes: C5DS77_ZYGRC

106. hexokinase (D-mannose:ATP) (No2)
   4.9781e-06 prot_C5E4Z1 + pmet_r_0535 => ADP + D-mannose 6-phosphate + H+  (cytoplasm)
   Genes: C5E4Z1_ZYGRC

107. pyruvate dehydrogenase (No1)
   CoA [mitochondrion] + NAD [mitochondrion] + pyruvate [mitochondrion] + 3.9739e-06 prot_C5DXA8 [cytoplasm] + 3.9739e-06 prot_C5DP81 [cytoplasm] + 3.9739e-06 prot_C5DQ72 [cytoplasm] + 3.9739e-06 prot_C5DSP9 [cytoplasm] => acetyl-CoA [mitochondrion] + CO2 [mitochondrion] + NADH [mitochondrion]
   Genes: C5DQ72_ZYGRC and C5DSP9_ZYGRC and C5DXA8_ZYGRC and C5DP81_ZYGRC

108. tetrahydrofolate aminomethyltransferase (No1)
   5,10-methenyl-THF [mitochondrion] + H2O [mitochondrion] + 3.0899e-07 prot_C5DPI0 [cytoplasm] + 3.0899e-07 prot_C5DSK7 [cytoplasm] + 3.0899e-07 prot_C5DXA8 [cytoplasm] + 3.0899e-07 prot_C5E4R6 [cytoplasm] => 5-formyltetrahydrofolic acid [mitochondrion] + H+ [mitochondrion]
   Genes: C5DSK7_ZYGRC and C5DPI0_ZYGRC and C5DXA8_ZYGRC and C5E4R6_ZYGRC

109. phosphopentomutase, EC 5.4.2.2, 5.4.2.7
   alpha-D-ribose 1-phosphate(2-) => ribose-5-phosphate  (cytoplasm)
   Genes: C5DZ94_ZYGRC or ZYRO0G14212g [C5E0N3_ZYGRC]

110. phosphopentomutase (reversible), EC 5.4.2.2, 5.4.2.7
   ribose-5-phosphate => alpha-D-ribose 1-phosphate(2-)  (cytoplasm)
   Genes: C5DZ94_ZYGRC or ZYRO0G14212g [C5E0N3_ZYGRC]

111. UDPglucose 4-epimerase, EC 5.1.3.2, 5.1.3.3
   UDP-D-glucose => UDP-D-galactose  (cytoplasm)
   Genes: C5DPK8_ZYGRC

112. UDPglucose 4-epimerase (reversible), EC 5.1.3.2, 5.1.3.3
   UDP-D-galactose => UDP-D-glucose  (cytoplasm)
   Genes: C5DPK8_ZYGRC

113. glycine-cleavage complex (lipoamide) (No1)
   H+ [mitochondrion] + L-glycine [mitochondrion] + lipoamide [mitochondrion] + 4.2801e-07 prot_C5DPI0 [cytoplasm] + 4.2801e-07 prot_C5DSK7 [cytoplasm] + 4.2801e-07 prot_C5DXA8 [cytoplasm] + 4.2801e-07 prot_C5E4R6 [cytoplasm] => CO2 [mitochondrion] + S(8)-aminomethyldihydrolipoamide [mitochondrion]
   Genes: C5DSK7_ZYGRC and C5DPI0_ZYGRC and C5DXA8_ZYGRC and C5E4R6_ZYGRC

114. glycine-cleavage system (lipoamide) (No1)
   S(8)-aminomethyldihydrolipoamide [mitochondrion] + THF [mitochondrion] + 3.0899e-07 prot_C5DPI0 [cytoplasm] + 3.0899e-07 prot_C5DSK7 [cytoplasm] + 3.0899e-07 prot_C5DXA8 [cytoplasm] + 3.0899e-07 prot_C5E4R6 [cytoplasm] => 5,10-methylenetetrahydrofolate [mitochondrion] + ammonium [mitochondrion] + dihydrolipoamide [mitochondrion]
   Genes: C5DSK7_ZYGRC and C5DPI0_ZYGRC and C5DXA8_ZYGRC and C5E4R6_ZYGRC

115. glycine-cleavage complex (lipoamide) (arm)
   dihydrolipoamide + NAD => pmet_r_0505  (mitochondrion)
   Genes: (C5DSK7_ZYGRC and C5DPI0_ZYGRC and C5DXA8_ZYGRC and C5E4R6_ZYGRC) or (C5DY60_ZYGRC and C5DXA8_ZYGRC and C5DP90_ZYGRC)

116. glycine-cleavage complex (lipoamide) (No1)
   3.0899e-07 prot_C5DPI0 [cytoplasm] + 3.0899e-07 prot_C5DSK7 [cytoplasm] + 3.0899e-07 prot_C5DXA8 [cytoplasm] + 3.0899e-07 prot_C5E4R6 [cytoplasm] + pmet_r_0505 [mitochondrion] => H+ [mitochondrion] + lipoamide [mitochondrion] + NADH [mitochondrion]
   Genes: C5DSK7_ZYGRC and C5DPI0_ZYGRC and C5DXA8_ZYGRC and C5E4R6_ZYGRC

117. oxoglutarate dehydrogenase (lipoamide) (No1)
   2-oxoglutarate [mitochondrion] + H+ [mitochondrion] + lipoamide [mitochondrion] + 4.2801e-07 prot_C5DXA8 [cytoplasm] + 4.2801e-07 prot_C5DP90 [cytoplasm] + 4.2801e-07 prot_C5DY60 [cytoplasm] => CO2 [mitochondrion] + S(8)-succinyldihydrolipoamide [mitochondrion]
   Genes: C5DY60_ZYGRC and C5DXA8_ZYGRC and C5DP90_ZYGRC

118. oxoglutarate dehydrogenase (dihydrolipoamide S-succinyltransferase) (No1)
   CoA [mitochondrion] + S(8)-succinyldihydrolipoamide [mitochondrion] + 3.0899e-07 prot_C5DXA8 [cytoplasm] + 3.0899e-07 prot_C5DP90 [cytoplasm] + 3.0899e-07 prot_C5DY60 [cytoplasm] => dihydrolipoamide [mitochondrion] + succinyl-CoA [mitochondrion]
   Genes: C5DY60_ZYGRC and C5DXA8_ZYGRC and C5DP90_ZYGRC

119. glycine-cleavage complex (lipoamide) (No2)
   3.0899e-07 prot_C5DXA8 [cytoplasm] + pmet_r_0505 [mitochondrion] + 3.0899e-07 prot_C5DP90 [cytoplasm] + 3.0899e-07 prot_C5DY60 [cytoplasm] => H+ [mitochondrion] + lipoamide [mitochondrion] + NADH [mitochondrion]
   Genes: C5DY60_ZYGRC and C5DXA8_ZYGRC and C5DP90_ZYGRC

120. glycine-cleavage complex (lipoylprotein) (No1)
   H+ [mitochondrion] + L-glycine [mitochondrion] + lipoylprotein [mitochondrion] + 3.0899e-07 prot_C5DPI0 [cytoplasm] + 3.0899e-07 prot_C5DSK7 [cytoplasm] + 3.0899e-07 prot_C5DXA8 [cytoplasm] + 3.0899e-07 prot_C5E4R6 [cytoplasm] => CO2 [mitochondrion] + S(8)-aminomethyldihydrolipoylprotein [mitochondrion]
   Genes: C5DSK7_ZYGRC and C5DPI0_ZYGRC and C5DXA8_ZYGRC and C5E4R6_ZYGRC

121. glycine-cleavage complex (lipoylprotein) (No1)
   S(8)-aminomethyldihydrolipoylprotein [mitochondrion] + THF [mitochondrion] + 3.0899e-07 prot_C5DPI0 [cytoplasm] + 3.0899e-07 prot_C5DSK7 [cytoplasm] + 3.0899e-07 prot_C5DXA8 [cytoplasm] + 3.0899e-07 prot_C5E4R6 [cytoplasm] => 5,10-methylenetetrahydrofolate [mitochondrion] + ammonium [mitochondrion] + dihydrolipoylprotein [mitochondrion]
   Genes: C5DSK7_ZYGRC and C5DPI0_ZYGRC and C5DXA8_ZYGRC and C5E4R6_ZYGRC

122. glycine-cleavage complex (lipoylprotein) (No1)
   dihydrolipoylprotein [mitochondrion] + NAD [mitochondrion] + 3.0899e-07 prot_C5DPI0 [cytoplasm] + 3.0899e-07 prot_C5DSK7 [cytoplasm] + 3.0899e-07 prot_C5DXA8 [cytoplasm] + 3.0899e-07 prot_C5E4R6 [cytoplasm] => H+ [mitochondrion] + lipoylprotein [mitochondrion] + NADH [mitochondrion]
   Genes: C5DSK7_ZYGRC and C5DPI0_ZYGRC and C5DXA8_ZYGRC and C5E4R6_ZYGRC

Genes: C5DQ40_ZYGRC, C5DX22_ZYGRC, ZYRO0C12562g, ZYRO0G03410g, ZYRO0G10318g, ZYRO0F10032g, ZYRO0A07216g, C5DPZ0_ZYGRC, C5DSI8_ZYGRC, C5DTH7_ZYGRC, C5DTW4_ZYGRC, C5DRC2_ZYGRC, C5DSF5_ZYGRC, C5DZ94_ZYGRC, ZYRO0G14212g, C5DPK8_ZYGRC, C5DV40_ZYGRC, C5DSJ7_ZYGRC, C5DYN3_ZYGRC, C5DYB4_ZYGRC, C5E4J1_ZYGRC, C5DTS1_ZYGRC, C5DP01_ZYGRC, C5E0E4_ZYGRC, C5DSK7_ZYGRC, C5DPI0_ZYGRC, C5DXA8_ZYGRC, C5E4R6_ZYGRC, C5DY60_ZYGRC, C5DP90_ZYGRC, C5DS77_ZYGRC, C5E4Z1_ZYGRC, ZYRO0F17864g, C5DRF9_ZYGRC, C5DVS9_ZYGRC, C5E496_ZYGRC, ZYRO0A05896g, C5DQ72_ZYGRC, C5DSP9_ZYGRC, C5DP81_ZYGRC, C5DV84_ZYGRC, C5E0G0_ZYGRC

Subsystem: Gluconeogenesis